Pentose phosphate pathway in Glycocaulis alkaliphilus

Class: Carbohydrate degradation. Proteins placed by automatic annotation (unreviewed entries).

Sub-pathway: D-ribose 5-phosphate from D-ribulose 5-phosphate (non-oxidative stage)
Step 1 of 1: ribose-5-phosphate isomerase (EC 5.3.1.6). Genes: rpiA (X907_2473, A0A3T0ECG3)
  aldehydo-D-ribose 5-phosphate = D-ribulose 5-phosphate [RHEA:14657]

Sub-pathway: D-glyceraldehyde 3-phosphate and beta-D-fructose 6-phosphate from D-ribose 5-phosphate and D-xylulose 5-phosphate (non-oxidative stage)
Step 2 of 3: transaldolase (EC 2.2.1.2). Genes: tal (X907_2349, A0A3T0EC46)
  D-sedoheptulose 7-phosphate + D-glyceraldehyde 3-phosphate = D-erythrose 4-phosphate + beta-D-fructose 6-phosphate [RHEA:17053]

Sub-pathway: D-ribulose 5-phosphate from D-glucose 6-phosphate (oxidative stage)
Step 1 of 3: glucose-6-phosphate dehydrogenase (NADP(+)) (EC 1.1.1.49); glucose-6-phosphate dehydrogenase [NAD(P)(+)] (EC 1.1.1.363). Genes: zwf (X907_1578, A0A3T0EA18)
  D-glucose 6-phosphate + NADP(+) = 6-phospho-D-glucono-1,5-lactone + NADPH + H(+) [RHEA:15841]
Step 2 of 3: 6-phosphogluconolactonase (EC 3.1.1.31). Genes: pgl (X907_1579, A0A3T0E9P7)
  6-phospho-D-glucono-1,5-lactone + H2O = 6-phospho-D-gluconate + H(+) [RHEA:12556]
